EMBL GEMs Terrimicrobium sacchariphilum NM 5: Membrane Metabolism
Organism: Terrimicrobium sacchariphilum NM 5
11 reactions and 1 gene.
The model file names no subsystems; reactions are grouped by the subsystem or pathway that their identifiers have in BiGG, VMH, KEGG or MetaCyc, so a group may be only a fragment of its pathway.

1. FASm220
   3 H+ + (S)-Methylmalonyl-CoA + 2 NADPH + Arachidic acid -> CO2 + CoA + H2O + 2 NADP+ + Methyl behenic acid  (cytosol)
   Genes: WP_084400509.1

2. FASm240
   3 H+ + (S)-Methylmalonyl-CoA + 2 NADPH + Methyl behenic acid -> CO2 + CoA + H2O + 2 NADP+ + Dimethyl lignoceric acid  (cytosol)
   Genes: WP_084400509.1

3. FASm260
   3 H+ + (S)-Methylmalonyl-CoA + 2 NADPH + Dimethyl lignoceric acid -> CO2 + CoA + H2O + 2 NADP+ + Tri-methyl hexacosanoate  (cytosol)
   Genes: WP_084400509.1

4. FASm280
   3 H+ + (S)-Methylmalonyl-CoA + 2 NADPH + Tri-methyl hexacosanoate -> CO2 + CoA + H2O + 2 NADP+ + Tetra-methyl octacosanoate  (cytosol)
   Genes: WP_084400509.1

5. PDIMAS
   2 H+ + 2 Tetra-methyl octacosanoate + Phthiocerol A -> 2 H2O + Phthiocerol dimycocerosate A (Mtb)  (cytosol)

6. PREPTHS
   14 H+ + 2 Malonyl-CoA + 2 (S)-Methylmalonyl-CoA + 10 NADPH + Eicosanoyl-ACP (n-C20:0) -> 2 CO2 + 4 CoA + 5 H2O + 10 NADP+ + Phthiocerol precursor bound ACP  (cytosol)

7. PREPHACPH
   H2O + Phthiocerol precursor bound ACP -> Acyl carrier protein + H+ + Phthiocerol precursor  (cytosol)

8. PREPTTA
   Acyl carrier protein + Phthiocerol precursor bound coenzyme A <-> CoA + Phthiocerol precursor bound ACP  (cytosol)

9. FACOALPREPH
   ATP + CoA + Phthiocerol precursor -> AMP + Diphosphate + Phthiocerol precursor bound coenzyme A  (cytosol)

10. PHTHDLS
   H+ + Phthiocerol precursor -> CO2 + Phthiodolone  (cytosol)

11. PHTHS
   S-Adenosyl-L-methionine + NADPH + Phthiodolone -> S-Adenosyl-L-homocysteine + NADP+ + Phthiocerol A  (cytosol)